MapMan bin: Multi-process regulation > phosphatidylinositol and inositol phosphate system > biosynthesis > phosphatidylinositol kinase activities > phosphatidylinositol 3-kinase (VPS34)
Species: Physcomitrium patens
Database: MapMan bin assignment (MapMan store resource 542)
Identifier: 27.6.1.4.1
Parent bin: Multi-process regulation > phosphatidylinositol and inositol phosphate system > biosynthesis > phosphatidylinositol kinase activities

Genes assigned to this bin (1):
- pp3c10_8910v3.1
